MapMan bin: RNA biosynthesis > organelle machinery > RNA polymerase activities > plastid-encoded RNA polymerase (PEP) complex > essential co-factor components > component PAP3/TAC10
Species: Ananas comosus
Database: MapMan bin assignment (PLAZA 5.0)
Identifier: 15.6.1.2.2.3
Parent bin: RNA biosynthesis > organelle machinery > RNA polymerase activities > plastid-encoded RNA polymerase (PEP) complex > essential co-factor components

Genes assigned to this bin (1):
- Aco004679
